MapMan bin: Photosynthesis > photophosphorylation > cytochrome b6/f complex > assembly > CCB cytochrome b6 maturation system (system IV) > assembly factor (CCB2)
Species: Magnolia biondii
Database: MapMan bin assignment (PLAZA 5.0)
Identifier: 1.1.2.9.1.2
Parent bin: Photosynthesis > photophosphorylation > cytochrome b6/f complex > assembly > CCB cytochrome b6 maturation system (system IV)

Genes assigned to this bin (1):
- MBI12_g29759_MAGBIO
